Organism: Haematobacter genomosp. 1. Proteins placed by automatic annotation (unreviewed entries).

Other members. Genes: acpP (CDV49_09525, A0A212ABV7)

Pathway: KDO(2)-lipid A biosynthesis (glycolipid biosynthesis) in Haematobacter genomosp. 1.
